Prostaglandin biosynthesis in Erinaceus europaeus

Class: Lipid metabolism. Proteins placed by automatic annotation (unreviewed entries).

Member: prostaglandin-E synthase (EC 5.3.99.3). Genes: LOC103113087 (A0A1S3ADL4)
  prostaglandin H2 = prostaglandin E2 [RHEA:12893]
Member: prostaglandin-endoperoxide synthase (EC 1.14.99.1). Genes: PTGS1 (A0A1S3ASL2)
  (9Z,12Z)-octadecadienoate + AH2 + O2 = (9R)-hydroxy-(10E,12Z)-octadecadienoate + A + H2O [RHEA:75447]
  (9Z,12Z)-octadecadienoate + AH2 + O2 = (9S)-hydroxy-(10E,12Z)-octadecadienoate + A + H2O [RHEA:75459]
  (5Z,8Z,11Z,14Z)-eicosatetraenoate + AH2 + 2 O2 = prostaglandin H2 + A + H2O [RHEA:23728]
  (9Z,12Z)-octadecadienoate + AH2 + O2 = (13S)-hydroxy-(9Z,11E)-octadecadienoate + A + H2O [RHEA:75451]
  (9Z,12Z)-octadecadienoate + AH2 + O2 = (13R)-hydroxy-(9Z,11E)-octadecadienoate + A + H2O [RHEA:75455]
  (5Z,8Z,11Z,14Z)-eicosatetraenoate + 2 O2 = prostaglandin G2 [RHEA:42596]
  prostaglandin G2 + AH2 = prostaglandin H2 + A + H2O [RHEA:42600]
Member: prostaglandin-endoperoxide synthase (EC 1.14.99.1). Genes: PTGS2 (A0A1S2ZSI6)
  (9Z,12Z)-octadecadienoate + AH2 + O2 = (9R)-hydroxy-(10E,12Z)-octadecadienoate + A + H2O [RHEA:75447]
  (9Z,12Z)-octadecadienoate + AH2 + O2 = (9S)-hydroxy-(10E,12Z)-octadecadienoate + A + H2O [RHEA:75459]
  (9Z,12Z)-octadecadienoate + AH2 + O2 = (13S)-hydroxy-(9Z,11E)-octadecadienoate + A + H2O [RHEA:75451]
  (9Z,12Z)-octadecadienoate + AH2 + O2 = (13R)-hydroxy-(9Z,11E)-octadecadienoate + A + H2O [RHEA:75455]
  (5Z,8Z,11Z,14Z)-eicosatetraenoate + AH2 + 2 O2 = prostaglandin H2 + A + H2O [RHEA:23728]
  (5Z,8Z,11Z,14Z)-eicosatetraenoate + 2 O2 = prostaglandin G2 [RHEA:42596]
  prostaglandin G2 + AH2 = prostaglandin H2 + A + H2O [RHEA:42600]
  (5S)-hydroxy-(6E,8Z,11Z,14Z)-eicosatetraenoate + AH2 + O2 = (5S,15R)-dihydroxy-(6E,8Z,11Z,13E)-eicosatetraenoate + A + H2O [RHEA:48812]
  (5Z,8Z,11Z,14Z)-eicosatetraenoate + AH2 + O2 = (11R)-hydroxy-(5Z,8Z,12E,14Z)-eicosatetraenoate + A + H2O [RHEA:50852]
  2-(5Z,8Z,11Z,14Z)-eicosatetraenoyl-sn-glycero-3-phosphocholine + AH2 + O2 = 2-[(15R)-hydroxy-(5Z,8Z,11Z,13E)-eicosatetraenoyl]-sn-glycero-3-phosphocholine + A + H2O [RHEA:53680]
  (4Z,7Z,10Z,13Z,16Z,19Z)-docosahexaenoate + AH2 + O2 = 17R-hydroxy-(4Z,7Z,10Z,13Z,15E,19Z)-docosahexaenoate + A + H2O [RHEA:48816]
  (5Z,8Z,11Z,14Z,17Z)-eicosapentaenoate + AH2 + O2 = (15R)-hydroxy-(5Z,8Z,11Z,13E,17Z)-eicosapentaenoate + A + H2O [RHEA:48840]
  prostaglandin G1 + AH2 = prostaglandin H1 + A + H2O [RHEA:50432]
  prostaglandin G3 + AH2 = prostaglandin H3 + A + H2O [RHEA:50448]
  2-(5Z,8Z,11Z,14Z)-eicosatetraenoyl-sn-glycero-3-phosphocholine + AH2 + O2 = 2-[(15S)-hydroxy-(5Z,8Z,11Z,13E)-eicosatetraenoyl]-sn-glycero-3-phosphocholine + A + H2O [RHEA:53684]
  (5S)-hydroxy-(6E,8Z,11Z,14Z)-eicosatetraenoate + AH2 + O2 = (5S,15S)-dihydroxy-(6E,8Z,11Z,13E)-eicosatetraenoate + A + H2O [RHEA:48808]
  (5Z,8Z,11Z,14Z)-eicosatetraenoate + O2 = (15R)-hydroperoxy-(5Z,8Z,11Z,13E)-eicosatetraenoate [RHEA:42284]
  (5Z,8Z,11Z,14Z,17Z)-eicosapentaenoate + 2 O2 = prostaglandin G3 [RHEA:50444]
  (5Z,8Z,11Z,14Z)-eicosatetraenoate + AH2 + O2 = (15R)-hydroxy-(5Z,8Z,11Z,13E)-eicosatetraenoate + A + H2O [RHEA:50856]
  2-(prostaglandin G2)-sn-glycero-3-phosphoethanolamine + AH2 = 2-(prostaglandin H2)-sn-glycero-3-phosphoethanolamine + A + H2O [RHEA:54208]
  2-(prostaglandin G2)-sn-glycero-3-phosphocholine + AH2 = 2-(prostaglandin H2)-sn-glycero-3-phosphocholine + A + H2O [RHEA:54216]
  2-(5Z,8Z,11Z,14Z)-eicosatetraenoyl-sn-glycero-3-phosphocholine + 2 O2 = 2-(prostaglandin G2)-sn-glycero-3-phosphocholine [RHEA:54212]
  2-(5Z,8Z,11Z,14Z-eicosatetraenoyl)-glycerol + 2 O2 = 2-glyceryl-prostaglandin G2 [RHEA:45288]
  (5Z,8Z,11Z,14Z,17Z)-eicosapentaenoate + AH2 + O2 = (11R)-hydroxy-(5Z,8Z,12E,14Z,17Z)-eicosapentaenoate + A + H2O [RHEA:50848]
  2-(5Z,8Z,11Z,14Z)-eicosatetraenoyl-sn-glycero-3-phosphoethanolamine + 2 O2 = 2-(prostaglandin G2)-sn-glycero-3-phosphoethanolamine [RHEA:54204]
  (4Z,7Z,10Z,13Z,16Z,19Z)-docosahexaenoate + AH2 + O2 = 13-hydroxy-(4Z,7Z,10Z,14E,16Z,19Z)-docosahexaenoate + A + H2O [RHEA:48820]
  (9Z,12Z)-octadecadienoate + AH2 + O2 = 13-hydroxy-(9Z,11E)-octadecadienoate + A + H2O [RHEA:50860]
  (5Z,8Z,11Z,14Z,17Z)-eicosapentaenoate + AH2 + O2 = (18R)-hydroxy-(5Z,8Z,11Z,14Z,16E)-eicosapentaenoate + A + H2O [RHEA:48836]
  (7Z,10Z,13Z,16Z,19Z)-docosapentaenoate + AH2 + O2 = 13R-hydroxy-(7Z,10Z,14E,16Z,19Z)-docosapentaenoate + A + H2O [RHEA:48852]
  2-glyceryl-prostaglandin G2 + AH2 = 2-glyceryl-prostaglandin H2 + A + H2O [RHEA:45292]
  (5Z,8Z,11Z,14Z,17Z)-eicosapentaenoate + AH2 + O2 = (18S)-hydroxy-(5Z,8Z,11Z,14Z,16E)-eicosapentaenoate + A + H2O [RHEA:50200]
  (5S)-hydroxy-(6E,8Z,11Z,14Z)-eicosatetraenoate + AH2 + O2 = (5S,11R)-dihydroxy-(6E,8Z,12E,14Z)-eicosatetraenoate + A + H2O [RHEA:48804]
  (5Z,8Z,11Z,14Z,17Z)-eicosapentaenoate + AH2 + O2 = (15S)-hydroxy-(5Z,8Z,11Z,13E,17Z)-eicosapentaenoate + A + H2O [RHEA:50196]
  (5Z,8Z,11Z,14Z)-eicosatetraenoate + O2 = 11R-hydroperoxy-(5Z,8Z,12E,14Z)-eicosatetraenoate [RHEA:42280]
  2-(5Z,8Z,11Z,14Z)-eicosatetraenoyl-sn-glycero-3-phosphocholine + AH2 + O2 = 2-[(11R)-hydroxy-(5Z,8Z,12E,14Z)-eicosatetraenoyl]-sn-glycero-3-phosphocholine + A + H2O [RHEA:53676]
  (15S)-hydroperoxy-(5Z,8Z,11Z,13E)-eicosatetraenoate + AH2 = (15S)-hydroxy-(5Z,8Z,11Z,13E)-eicosatetraenoate + A + H2O [RHEA:48856]
  (8Z,11Z,14Z)-eicosatrienoate + 2 O2 = prostaglandin G1 [RHEA:50424]
  (9Z,12Z)-octadecadienoate + AH2 + O2 = 9-hydroxy-(10E,12Z)-octadecadienoate + A + H2O [RHEA:50864]
Other members. Genes: PTGES2 (A0A1S3WIG2)
